(R)-pantothenate biosynthesis in Phyllobacterium sophorae

Class: Cofactor biosynthesis. Proteins placed by automatic annotation (unreviewed entries).

Sub-pathway: (R)-pantoate from 3-methyl-2-oxobutanoate
Step 1 of 2: 3-methyl-2-oxobutanoate hydroxymethyltransferase (EC 2.1.2.11). Genes: panB (CU103_14525, A0A2P7BAI7)
  (6R)-5,10-methylene-5,6,7,8-tetrahydrofolate + 3-methyl-2-oxobutanoate + H2O = 2-dehydropantoate + (6S)-5,6,7,8-tetrahydrofolate [RHEA:11824]
Step 2 of 2: 2-dehydropantoate 2-reductase (EC 1.1.1.169). Genes: CU103_28785 (A0A2P7AT22)
  (R)-pantoate + NADP(+) = 2-dehydropantoate + NADPH + H(+) [RHEA:16233]

Sub-pathway: beta-alanine from L-aspartate
Step 1 of 1: aspartate 1-decarboxylase (EC 4.1.1.11). Genes: panD (CU103_29400, A0A2P7AQK7)
  L-aspartate + H(+) = beta-alanine + CO2 [RHEA:19497]

Sub-pathway: (R)-pantothenate from (R)-pantoate and beta-alanine
Step 1 of 1: pantoate--beta-alanine ligase (AMP-forming) (EC 6.3.2.1). Genes: panC (CU103_14520, A0A2P7BAN3)
  (R)-pantoate + beta-alanine + ATP = (R)-pantothenate + AMP + diphosphate + H(+) [RHEA:10912]
